A KEGG organism pathway
Organism: Luteimonas yindakuii (Prokaryotes > Bacteria > other Gammaproteobacteria > Luteimonas)
Genes are placed on KEGG's reference pathway by orthology. The organism may not use every step.

Reaction sequence 1 (genes listed for only part of it)
1) D-Erythrose 4-phosphate <=> 4-Phospho-D-erythronate. Reaction R01825. No gene is listed for this step.
2) 4-Phospho-D-erythronate <=> 2-Oxo-3-hydroxy-4-phosphobutanoate. Reaction R04210. No gene is listed for this step.
3) 2-Oxo-3-hydroxy-4-phosphobutanoate <=> O-Phospho-4-hydroxy-L-threonine. O-Phospho-4-hydroxy-L-threonine + 2-Oxoglutarate <=> 2-Oxo-3-hydroxy-4-phosphobutanoate + L-Glutamate (R05085, EC 2.6.1.52). Catalysed by phosphoserine aminotransferase: serC (E5843_07275).
4) O-Phospho-4-hydroxy-L-threonine => 2-Amino-3-oxo-4-phosphonooxybutyrate. O-Phospho-4-hydroxy-L-threonine + NAD+ <=> 2-Amino-3-oxo-4-phosphonooxybutyrate + NADH + H+ (R05681, EC 1.1.1.262). Catalysed by 4-hydroxythreonine-4-phosphate dehydrogenase: pdxA (E5843_11825).
5) 2-Amino-3-oxo-4-phosphonooxybutyrate => 3-Amino-2-oxopropyl phosphate. 2-Amino-3-oxo-4-phosphonooxybutyrate <=> 3-Amino-2-oxopropyl phosphate + CO2 (R07406, EC 1.1.1.262). Catalysed by 4-hydroxythreonine-4-phosphate dehydrogenase: pdxA.
6) 3-Amino-2-oxopropyl phosphate => Pyridoxine phosphate. 3-Amino-2-oxopropyl phosphate + 1-Deoxy-D-xylulose 5-phosphate <=> Pyridoxine phosphate + Orthophosphate + 2 H2O (R05838, EC 2.6.99.2). Catalysed by pyridoxine 5-phosphate synthase: E5843_00435.
7) Pyridoxine phosphate => Pyridoxal phosphate. Pyridoxine phosphate + Oxygen <=> Hydrogen peroxide + Pyridoxal phosphate (R00278, EC 1.4.3.5). Catalysed by pyridoxamine 5'-phosphate oxidase: pdxH (E5843_04460).

Further reactions
* Pyridoxine <=> Pyridoxal. Pyridoxine + Oxygen <=> Pyridoxal + Hydrogen peroxide (R01711, EC 1.4.3.5). Catalysed by pyridoxamine 5'-phosphate oxidase: pdxH.
* Pyridoxamine phosphate => Pyridoxal phosphate. Pyridoxamine phosphate + H2O + Oxygen <=> Pyridoxal phosphate + Ammonia + Hydrogen peroxide (R00277, EC 1.4.3.5). Catalysed by pyridoxamine 5'-phosphate oxidase: pdxH.
* Pyridoxamine <=> Pyridoxal. Pyridoxamine + H2O + Oxygen <=> Pyridoxal + Ammonia + Hydrogen peroxide (R01710, EC 1.4.3.5). Catalysed by pyridoxamine 5'-phosphate oxidase: pdxH.

The pathway described above: Vitamin B6 metabolism - Luteimonas yindakuii
KEGG pathway lus00750
Class: Metabolism > Metabolism of cofactors and vitamins
